4-hydroxyphenylacetate degradation in Xenorhabdus beddingii

Class: Aromatic compound metabolism. Proteins placed by automatic annotation (unreviewed entries).

Sub-pathway: pyruvate and succinate semialdehyde from 4-hydroxyphenylacetate
Step 1 of 7: flavin reductase (NADH) (EC 1.5.1.36). Genes: hpaC (Xbed_01568, A0A1Y2SR94)
  a reduced flavin + NAD(+) = an oxidized flavin + NADH + 2 H(+) [RHEA:31303]
